Organism: Capsicum annuum
Source: MapMan bin assignment (PLAZA 5.0)

Genes assigned to this bin (1):
- CAN.G410.46

MapMan bin: Cell cycle organisation > mitosis and meiosis > meiotic recombination > meiotic crossover > class II interference-insensitive crossover pathway > MUS81-dependent pathway > MUS81-EME1 Holliday junction cleavage heterodimer > component MUS81
Identifier: 13.3.5.5.2.1.1.1
Parent bin: Cell cycle organisation > mitosis and meiosis > meiotic recombination > meiotic crossover > class II interference-insensitive crossover pathway > MUS81-dependent pathway > MUS81-EME1 Holliday junction cleavage heterodimer
